# Protein modification > targeting peptide maturation > plastid > plastidial inner envelope protease (AraSP)

Organism: Cucumis sativus L.
Source: MapMan bin assignment (PLAZA 5.0)

Genes assigned to this bin (1):
- CsaV3_2G034890

Identifier: 18.11.3.2
Parent bin: Protein modification > targeting peptide maturation > plastid
